Organism: Acinetobacter defluvii. Proteins placed by automatic annotation (unreviewed entries).

Member: tRNA (guanine(46)-N(7))-methyltransferase (EC 2.1.1.33). Genes: trmB (DJ533_08000, A0A2S2FC82)
  guanosine(46) in tRNA + S-adenosyl-L-methionine = N(7)-methylguanosine(46) in tRNA + S-adenosyl-L-homocysteine [RHEA:42708]

Pathway: N(7)-methylguanine-tRNA biosynthesis (trna modification) in Acinetobacter defluvii.
